# Protein biosynthesis > ribosome biogenesis > small ribosomal subunit (SSU) > SSU proteome > component eS4

Organism: Oryza sativa Japonica Group
Source: MapMan bin assignment (MapMan store resource 541)

Genes assigned to this bin (3):
- LOC4328016 (40S ribosomal protein S4-like)
- LOC4326022 (small ribosomal subunit protein eS4-like)
- LOC4338571 (small ribosomal subunit protein eS4-like)

Identifier: 17.1.3.1.4
Parent bin: Protein biosynthesis > ribosome biogenesis > small ribosomal subunit (SSU) > SSU proteome
